Organism: Sinocyclocheilus grahami. Proteins placed by automatic annotation (unreviewed entries).

Other members. Genes: pts (A0A672JV87), ENSSGRG00000041290.1 (A0A672QZK0)

Pathway: tetrahydrobiopterin biosynthesis (cofactor biosynthesis) in Sinocyclocheilus grahami.
